Organism: Neolecta irregularis DAH-3. Proteins placed by automatic annotation (unreviewed entries).

Other members. Genes: NEOLI_000694 (A0A1U7LW91)

Pathway: phosphatidylcholine biosynthesis (phospholipid metabolism) in Neolecta irregularis DAH-3.
